A KEGG organism pathway
Organism: Lacticaseibacillus casei 12A (Prokaryotes > Bacteria > Bacilli > Lacticaseibacillus)
The steps and any description are KEGG's general ones. This genome's genes are matched to them by orthology.

Reactions
dTDP-glucose => dTDP-4-oxo-6-deoxy-D-glucose. dTDP-glucose <=> dTDP-4-oxo-6-deoxy-D-glucose + H2O (R06513, EC 4.2.1.46). Catalysed by dTDP-glucose 4,6-dehydratase: LCA12A_0166.
UDP-N-acetyl-alpha-D-glucosamine <=> UDP-N-acetyl-D-mannosamine (R00420, EC 5.1.3.14). Catalysed by UDP-N-acetylglucosamine 2-epimerase (non-hydrolysing): LCA12A_2134.
D-Glucose 1-phosphate <=> UDP-glucose. UTP + D-Glucose 1-phosphate <=> Diphosphate + UDP-glucose (R00289, EC 2.7.7.9). Catalysed by UTP--glucose-1-phosphate uridylyltransferase: LCA12A_2381.
N-Acetyl-alpha-D-glucosamine 1-phosphate => UDP-N-acetyl-alpha-D-glucosamine. UTP + N-Acetyl-alpha-D-glucosamine 1-phosphate <=> Diphosphate + UDP-N-acetyl-alpha-D-glucosamine (R00416, EC 2.7.7.23). Catalysed by bifunctional UDP-N-acetylglucosamine pyrophosphorylase / glucosamine-1-phosphate N-acetyltransferase: LCA12A_0255.

Other genes on the map
LCA12A_1697: UDP-glucose 4-epimerase [K01784; EC 5.1.3.2]
LCA12A_0138: UDP-glucose 4-epimerase [K01784; EC 5.1.3.2]
LCA12A_0163: UDP-galactopyranose mutase [K01854; EC 5.4.99.9]
LCA12A_2524: mannose-6-phosphate isomerase [K01809; EC 5.3.1.8]

This pathway is O-Antigen nucleotide sugar biosynthesis - Lacticaseibacillus casei 12A.
KEGG pathway lcx00541
Class: Metabolism > Glycan biosynthesis and metabolism
